Organism: Paraburkholderia ultramafica. Proteins placed by automatic annotation (unreviewed entries).

Sub-pathway: CDP-diacylglycerol from sn-glycerol 3-phosphate
Step 3 of 3: phosphatidate cytidylyltransferase (EC 2.7.7.41). Genes: cdsA (LMG28614_00816, A0A6S7AYA0)
  a 1,2-diacyl-sn-glycero-3-phosphate + CTP + H(+) = a CDP-1,2-diacyl-sn-glycerol + diphosphate [RHEA:16229]

Pathway: CDP-diacylglycerol biosynthesis (phospholipid metabolism) in Paraburkholderia ultramafica.
